Pathway: Human papillomavirus infection - Galeopterus variegatus (Sunda flying lemur)
KEGG pathway gvr05165
Organism: Galeopterus variegatus (Sunda flying lemur) (Eukaryotes > Animals > Mammals > Dermoptera)
The steps and any description are KEGG's general ones. This genome's genes are matched to them by orthology.
Class: Human Diseases > Infectious disease: viral

Human papillomavirus (HPV) is a non-enveloped, double-stranded DNA virus. HPV infect mucoal and cutaneous epithelium resulting in several types of pathologies, most notably, cervical cancer. All types of HPV share a common genomic structure and encode eight proteins: E1, E2, E4, E5, E6, and E7 (early) and L1 and L2 (late). It has been demonstrated that E1 and E2 are involved in viral transcription and replication. The functions of the E4 protein is not yet fully understood. E5, E6, and E7 act as oncoproteins. E5 inhibits the V-ATPase, prolonging EGFR signaling and thereby promoting cell proliferation. The expression of E6 and E7 not only inhibits the tumor suppressors p53 and Rb, but also alters additional signalling pathways. Among these pathways, PI3K/Akt signalling cascade plays a very important role in HPV-induced carcinogenesis. The L1 and L2 proteins form icosahedral capsids for progeny virion generation.

## Interactions and regulation (reference wiring, genes placed by orthology)
* WNT1 group (WNT1, WNT2B, WNT2, WNT3, WNT5B, WNT5A, WNT6, WNT7A, WNT7B, WNT8B, WNT8A, WNT9B, WNT9A, WNT10B, WNT10A, WNT11, WNT16, 103605695 [WNT3], 103598980 [WNT4], 103607489 [WNT9]) activates FZD1 group (FZD1, FZD7, FZD2, FZD3, FZD4, FZD5, FZD6, FZD9, FZD10).
* FZD1 group activates DVL2/DVL3/DVL1.
* DVL2/DVL3/DVL1 inhibits GSK3B.
* The complex of GSK3B + AXIN1/AXIN2 + APC/APC2 inhibits CTNNB1.
* The complex of PARD6B group (PARD6B, PARD6A, PARD6G, 103586292 [PARD6]) + PRKCI/103610061 [PRKCZ] + 103598977 [CDC42] + PARD3 binds the complex of MAGI1 + PTEN.
* UBE3A inhibits the complex of CRB3 + PATJ + PALS1, the complex of MAGI1 + PTEN and the complex of SCRIB + DLG3/103601545 [DLG1] + LLGL2/LLGL1.
* TLR3 activates TICAM1.
* TICAM1 activates TRAF3.
* TRAF3 activates the complex of IKBKE + TBK1.
* The complex of IKBKE + TBK1 activates IRF3.
* IRF3 induces expression of 103584029 [IFNB]/103609847 [IFNB]/103609850 [IFNB].
* UBE3A activates CTNNB1.
* EP300/CREBBP activates TP53.
* TADA3 activates TP53.
* VWF group (VWF, THBS1, THBS3, COMP, THBS2, THBS4, FN1, COL1A2, COL1A1, COL2A1, COL4A3, COL4A4, COL4A1, COL4A6, COL4A2, COL6A2, COL6A3, COL6A5, COL6A1, COL9A3, COL9A1, COL9A2, LAMA2, LAMA1, LAMA5, LAMA3, LAMA4, LAMB1, LAMB2, LAMB3, LAMB4, LAMC1, LAMC2, LAMC3, CHAD, RELN, SPP1, VTN, TNC, TNN, TNR, IBSP, 103607716 [COL4A], 103603732 [COL6A], 103591725 [LAMB1], 103603642 [TN]) activates the complex of ITGA1 group (ITGA1, ITGA2, ITGA2B, ITGA3, ITGA5, ITGA7, ITGA8, ITGA10, ITGAV, 103592980 [ITGA4], 103600955 [ITGA6], 103610734 [ITGA11], 103606818 [ITGAV]) + ITGB1 group (ITGB1, ITGB3, ITGB4, ITGB5, ITGB6, ITGB7, ITGB8) + PTK2.
* TNF activates TNFRSF1A.
* FASLG activates FAS.
* FAS activates FADD.
* FADD activates CASP8.
* CASP8 activates CASP3.
* TRADD activates FADD.
* PTK2 activates PXN.
* PTEN inhibits Phosphatidylinositol-3,4,5-trisphosphate.
* Phosphatidylinositol-3,4,5-trisphosphate activates AKT3 group (AKT3, AKT1, AKT2, 103605698 [AKT]).
* AKT3 group inhibits the complex of TSC1 + TSC2 and FOXO1.
* AKT3 group inhibits BAD and GSK3B by phosphorylation.
* AKT3 group activates IKBKG/CHUK/IKBKB and MDM2 by phosphorylation.
* AKT3 group indirectly activates VEGFA.
* The complex of TSC1 + TSC2 inhibits RHEB.
* RHEB activates MTOR.
* MTOR activates RPS6KB2/RPS6KB1 by phosphorylation.
* MTOR inhibits EIF4EBP1 by phosphorylation.
* IKBKG/CHUK/IKBKB indirectly activates NFKB1/RELA.
* GSK3B inhibits CCND1 by phosphorylation.
* FOXO1 induces expression of CDKN1B and CDKN1A.
* CDKN1A inhibits the complex of CDK2 + CCNE2/CCNE1.
* The complex of CDK2 + CCNE2/CCNE1 activates RB1/RBL1/RBL2.
* RB1/RBL1/RBL2 dissociates from E2F1.
* E2F1 induces expression of CCNA1/CCNA2 and CCNE2/CCNE1.
* CDKN1B inhibits the complex of CDK4/CDK6 + CCND1/CCND2/CCND3 and the complex of CDK2 + CCNE2/CCNE1.
* The complex of CDK4/CDK6 + CCND1/CCND2/CCND3 activates RB1/RBL1/RBL2.
* MDM2 inhibits TP53.
* UBE3A inhibits the complex of TSC1 + TSC2 by phosphorylation.
* PPP2CA group (PPP2CA, PPP2CB, PPP2R1A, PPP2R1B, PPP2R2A, PPP2R2C, PPP2R3C, PPP2R3A, PPP2R3B, PPP2R5D, PPP2R5E, PPP2R5B, PPP2R5A, 103587579 [PPP2R2], 103594915 [PPP2R2], 103598404 [PPP2R2], 103582444 [PPP2R3], 103584018 [PPP2R5], 103604169 [PPP2R5]) inhibits AKT3 group.
* UBE3A inhibits TP53.
* TP53 induces expression of CDKN1B and CDKN1A.
* 103581897 [PSMC1] activates RB1/RBL1/RBL2.
* PDGFRB activates PIK3CD group (PIK3CD, PIK3CA, PIK3CB, PIK3R3, PIK3R2, PIK3R1) and GRB2.
* PIK3CD group activates Phosphatidylinositol-3,4,5-trisphosphate.
* GRB2 activates SOS2.
* SOS2 activates HRAS/KRAS/NRAS.
* HRAS/KRAS/NRAS activates RAF1.
* RAF1 activates MAP2K1/MAP2K2 by phosphorylation.
* MAP2K1/MAP2K2 activates MAPK1/MAPK3 by phosphorylation.
* EGF activates EGFR/103604776 [EGFR].
* EGFR/103604776 [EGFR] activates GRB2.
* EGFR/103604776 [EGFR] induces expression of PTGS2.
* EGFR/103604776 [EGFR] indirectly activates PIK3CD group.
* PTGS2 activates Prostaglandin E2.
* ATP6V1A group (ATP6V1A, ATP6V1B1, ATP6V1B2, ATP6V1C2, ATP6V1C1, ATP6V1D, ATP6V1E1, ATP6V1E2, ATP6V1F, ATP6V1G3, ATP6V1G1, ATP6V1G2, ATP6V1H, ATP6V0A1, TCIRG1, ATP6V0A2, ATP6V0D1, ATP6V0D2, ATP6V0E2, ATP6V0E1, ATP6V0C, ATP6V0B, ATP6AP1, 103595270 [ATPeV1G], 103605587 [ATPeV0A]) inhibits EGFR/103604776 [EGFR].
* UBE3A inhibits NFX1.
* The complex of HDAC1/HDAC2 + CHD4 inhibits IRF1.
* IRF1 induces expression of 103584029 [IFNB]/103609847 [IFNB]/103609850 [IFNB].
* Prostaglandin E2 activates PTGER4.
* PTGER4 activates GNAS/103608866 [GNAS].
* GNAS/103608866 [GNAS] indirectly activates 3',5'-Cyclic AMP.
* 3',5'-Cyclic AMP activates PRKACA/PRKACB.
* PRKACA/PRKACB activates CREB1 group (CREB1, CREB3L2, CREB3L4, CREB3L1, CREB3, CREB3L3, CREB5, 103584009 [CREB3]).
* PRKACA/PRKACB inhibits BAX by phosphorylation.
* CREB1 group induces expression of PTGER4.
* 103598039 [IFNA] group (103598039 [IFNA], 103598040 [IFNA], 103598043 [IFNA], 103598044 [IFNA], 103584029 [IFNB], 103609847 [IFNB], 103609850 [IFNB]) activates the complex of IFNAR1 + IFNAR2.
* The complex of IFNAR1 + IFNAR2 activates STAT2.
* The complex of IFNAR1 + IFNAR2 binds JAK1 and TYK2.
* STAT2 binds STAT1.
* STAT1 binds STAT2.
* IRF9 binds the complex of STAT1 + STAT2.
* The complex of STAT1 + STAT2 induces expression of EIF2AK2, MX2/MX1 and ISG15.
* JAG1 activates NOTCH1 group (NOTCH1, NOTCH3, NOTCH4, 103581624 [NOTCH1], 103598534 [NOTCH2]).
* LFNG/MFNG/RFNG inhibits NOTCH1 group.
* The complex of NFX1 + PSEN1 indirectly induces expression of NOTCH1 group.
* The complex of NOTCH1 group + RBPJ/RBPJL + MAML3/MAML1/103585033 [MAML] induces expression of HES1 group (HES1, HES7, HES6, HES3) and HEYL/HEY2/HEY1.

## Genes
* WNT2B (103593776): protein Wnt-2b [K00182]
* WNT2 (103597215): protein Wnt-2 [K00182]
* WNT3 (103597574): proto-oncogene Wnt-3 [K00312]
* 103605695: wingless-type MMTV integration site family, member 3 [K00312]
* 103598980: wingless-type MMTV integration site family, member 4 [K00408]
* WNT5B (103590234): protein Wnt-5b [K00444]
* WNT5A (103597246): protein Wnt-5a isoform X1 [K00444]
* WNT6 (103600246): protein Wnt-6 isoform X1 [K00445]
* WNT7A (103590674): protein Wnt-7a [K00572]
* WNT7B (103609951): protein Wnt-7b [K00572]
* WNT8B (103588804): protein Wnt-8b [K00714]
* WNT8A (103605402): protein Wnt-8a [K00714]
* PKM (103589160): LOW QUALITY PROTEIN: pyruvate kinase PKM [K00873; EC 2.7.1.40]
* PIK3CD (103586572): phosphatidylinositol 4,5-bisphosphate 3-kinase catalytic subunit delta isoform isoform X1 [K00922; EC 2.7.1.153]
* PIK3CA (103586784): phosphatidylinositol 4,5-bisphosphate 3-kinase catalytic subunit alpha isoform [K00922; EC 2.7.1.153]
* PIK3CB (103587883): phosphatidylinositol 4,5-bisphosphate 3-kinase catalytic subunit beta isoform [K00922; EC 2.7.1.153]
* WNT9B (103597576): protein Wnt-9b [K01064]
* WNT9A (103605697): protein Wnt-9a [K01064]
* 103607489: wingless-type MMTV integration site family, member 9 [K01064]
* PTEN (103592918): phosphatidylinositol 3,4,5-trisphosphate 3-phosphatase and dual-specificity protein phosphatase PTEN [K01110; EC 3.1.3.16, 3.1.3.48, 3.1.3.67]
* WNT10B (103588855): protein Wnt-10b [K01357]
* WNT10A (103600247): protein Wnt-10a [K01357]
* WNT11 (103590450): protein Wnt-11 [K01384]
* WNT16 (103605007): protein Wnt-16 isoform X1 [K01558]
* APC (103586841): adenomatous polyposis coli protein isoform X1 [K02085]
* APC2 (103608971): adenomatous polyposis coli protein 2 [K02085]
* CDK4 (103609174): cyclin-dependent kinase 4 [K02089; EC 2.7.11.22]
* CDK6 (103590136): cyclin-dependent kinase 6 [K02091; EC 2.7.11.22]
* CTNNB1 (103600945): catenin beta-1 isoform X1 [K02105]
* ATP6V1H (103589961): V-type proton ATPase subunit H [K02144]
* ATP6V1A (103596458): V-type proton ATPase catalytic subunit A isoform X1 [K02145; EC 7.1.2.2]
* ATP6V0D1 (103586386): V-type proton ATPase subunit d 1 [K02146]
* ATP6V0D2 (103590345): V-type proton ATPase subunit d 2 [K02146]
* ATP6V1B1 (103594440): V-type proton ATPase subunit B, kidney isoform [K02147]
* ATP6V1B2 (103600758): V-type proton ATPase subunit B, brain isoform [K02147]
* ATP6V1C2 (103590018): V-type proton ATPase subunit C 2 [K02148]
* ATP6V1C1 (103593148): V-type proton ATPase subunit C 1 [K02148]
* ATP6V1D (103593353): V-type proton ATPase subunit D [K02149]
* ATP6V1E1 (103594926): V-type proton ATPase subunit E 1 [K02150]
* ATP6V1E2 (103596729): V-type proton ATPase subunit E 2 isoform X1 [K02150]
* ATP6V1F (103590990): V-type proton ATPase subunit F [K02151]
* ATP6V1G3 (103582193): V-type proton ATPase subunit G 3 isoform X1 [K02152]
* 103595270: V-type H+-transporting ATPase subunit G [K02152]
* ATP6V1G1 (103596704): V-type proton ATPase subunit G 1 [K02152]
* ATP6V1G2 (103606061): V-type proton ATPase subunit G 2 [K02152]
* ATP6V0E2 (103600592): V-type proton ATPase subunit e 2 [K02153]
* ATP6V0E1 (103608630): V-type proton ATPase subunit e 1 [K02153]
* ATP6V0A1 (103589834): V-type proton ATPase 116 kDa subunit a isoform 1 [K02154]
* TCIRG1 (103597991): V-type proton ATPase 116 kDa subunit a isoform 3 [K02154]
* 103605587: V-type proton ATPase 116 kDa subunit a isoform 4 [K02154]
* ATP6V0A2 (103606790): V-type proton ATPase 116 kDa subunit a isoform 2 [K02154]
* ATP6V0C (103585342): V-type proton ATPase 16 kDa proteolipid subunit [K02155]
* AXIN1 (103604797): axin-1 isoform X1 [K02157]
* BAD (103586204): bcl2 antagonist of cell death [K02158]
* BAX (103587762): apoptosis regulator BAX isoform X1 [K02159]
* CASP3 (103589530): caspase-3 [K02187; EC 3.4.22.56]
* CDK2 (103610793): cyclin-dependent kinase 2 isoform X1 [K02206; EC 2.7.11.22]
* FZD2 (103595017): frizzled-2 [K02235]
* FZD3 (103604077): frizzled-3 [K02329]
* DVL2 (103591440): segment polarity protein dishevelled homolog DVL-2 [K02353]
* DVL3 (103593898): segment polarity protein dishevelled homolog DVL-3 isoform X1 [K02353]
* DVL1 (103594862): segment polarity protein dishevelled homolog DVL-1 [K02353]
* FZD4 (103590315): frizzled-4 [K02354]
* FADD (103605154): FAS-associated death domain protein [K02373]
* FZD5 (103586698): frizzled-5 [K02375]
* FZD6 (103594788): frizzled-6 [K02376]
* FZD1 (103596055): frizzled-1 [K02432]
* FZD7 (103597620): LOW QUALITY PROTEIN: frizzled-7 [K02432]
* NFKB1 (103597025): nuclear factor NF-kappa-B p105 subunit [K02580]
* 103581624: Notch 1 [K02599]
* NOTCH1 (103590877): neurogenic locus notch homolog protein 1 [K02599]
* TCF7 (103592399): transcription factor 7 isoform X1 [K02620]
* PIK3R3 (103585463): LOW QUALITY PROTEIN: phosphatidylinositol 3-kinase regulatory subunit gamma [K02649]
* PIK3R2 (103593683): phosphatidylinositol 3-kinase regulatory subunit beta [K02649]
* PIK3R1 (103608454): phosphatidylinositol 3-kinase regulatory subunit alpha isoform X1 [K02649]
* HRAS (103610513): GTPase HRas isoform X1 [K02833]
* FZD9 (103596654): frizzled-9 [K02842]
* FZD10 (103596735): frizzled-10 [K02842]
* 103581897: 26S protease regulatory subunit 4 [K03062]
* GSK3B (103595392): glycogen synthase kinase-3 beta isoform X1 [K03083; EC 2.7.11.26]
* SOS2 (103589434): son of sevenless homolog 2 isoform X1 [K03099]
* 103581293: TATA-box-binding protein [K03120]
* TBPL2 (103593655): TATA box-binding protein-like protein 2 [K03120]
* TBPL1 (103596695): TATA box-binding protein-like protein 1 isoform X1 [K03120]
* 103606962: TATA-box-binding protein-like [K03120]
* TNF (103592383): tumor necrosis factor [K03156]
* TNFRSF1A (103605365): tumor necrosis factor receptor superfamily member 1A [K03158]
* TRADD (103602860): tumor necrosis factor receptor type 1-associated DEATH domain protein isoform X1 [K03171]
* TRAF3 (103609553): TNF receptor-associated factor 3 [K03174]
* WNT1 (103588854): proto-oncogene Wnt-1 [K03209]
* PPP2R1A (103592045): serine/threonine-protein phosphatase 2A 65 kDa regulatory subunit A alpha isoform [K03456]
* PPP2R1B (103594406): serine/threonine-protein phosphatase 2A 65 kDa regulatory subunit A beta isoform isoform X1 [K03456]
* ATP6V0B (103588644): V-type proton ATPase 21 kDa proteolipid subunit [K03661]
* ATP6AP1 (103604378): V-type proton ATPase subunit S1 [K03662]
* VWF (103600077): von Willebrand factor [K03900]
* PARD3 (103587257): partitioning defective 3 homolog isoform X1 [K04237]
* PTGER4 (103585841): prostaglandin E2 receptor EP4 subtype [K04261]
* PRKACA (103585135): cAMP-dependent protein kinase catalytic subunit alpha isoform X1 [K04345; EC 2.7.11.11]
* PRKACB (103589593): cAMP-dependent protein kinase catalytic subunit beta isoform X1 [K04345; EC 2.7.11.11]
* 103587579: serine/threonine-protein phosphatase 2A 55 kDa regulatory subunit B beta isoform-like [K04354]
* PPP2R2A (103592750): serine/threonine-protein phosphatase 2A 55 kDa regulatory subunit B alpha isoform [K04354]
* 103594915: LOW QUALITY PROTEIN: serine/threonine-protein phosphatase 2A 55 kDa regulatory subunit B beta isoform-like [K04354]
* PPP2R2C (103596789): protein phosphatase 2, regulatory subunit B, gamma [K04354]
* 103598404: LOW QUALITY PROTEIN: serine/threonine-protein phosphatase 2A 55 kDa regulatory subunit B delta isoform-like [K04354]
* EGF (103588497): pro-epidermal growth factor isoform X1 [K04357]
* EGFR (103595295): epidermal growth factor receptor [K04361; EC 2.7.10.1]
* 103604776: epidermal growth factor receptor-like [K04361; EC 2.7.10.1]
* GRB2 (103585172): growth factor receptor-bound protein 2 [K04364]
* RAF1 (103590618): RAF proto-oncogene serine/threonine-protein kinase [K04366; EC 2.7.11.1]
* MAP2K1 (103596129): dual specificity mitogen-activated protein kinase kinase 1 [K04368; EC 2.7.12.2]
* MAP2K2 (103600170): dual specificity mitogen-activated protein kinase kinase 2 isoform X1 [K04369; EC 2.7.12.2]
* MAPK1 (103592192): mitogen-activated protein kinase 1 [K04371; EC 2.7.11.24]
* MAPK3 (103600324): mitogen-activated protein kinase 3 [K04371; EC 2.7.11.24]
* PPP2CA (103592396): serine/threonine-protein phosphatase 2A catalytic subunit alpha isoform [K04382; EC 3.1.3.16]
* PPP2CB (103606724): serine/threonine-protein phosphatase 2A catalytic subunit beta isoform [K04382; EC 3.1.3.16]
* AXIN2 (103597471): axin-2 isoform X1 [K04385]
* FASLG (103605950): tumor necrosis factor ligand superfamily member 6 [K04389]
* FAS (103607184): tumor necrosis factor receptor superfamily member 6 [K04390]
* 103598977: cell division control protein 42 homolog isoform X1 [K04393]
* CASP8 (103597790): caspase-8 [K04398; EC 3.4.22.61]
* TP53 (103591400): cellular tumor antigen p53 [K04451]
* AKT3 (103590279): RAC-gamma serine/threonine-protein kinase [K04456; EC 2.7.11.1]
* AKT1 (103596384): RAC-alpha serine/threonine-protein kinase [K04456; EC 2.7.11.1]
* AKT2 (103598325): RAC-beta serine/threonine-protein kinase isoform X1 [K04456; EC 2.7.11.1]
* 103605698: RAC-gamma serine/threonine-protein kinase-like [K04456; EC 2.7.11.1]
* CHUK (103588798): inhibitor of nuclear factor kappa-B kinase subunit alpha [K04467; EC 2.7.11.10]
* TCF7L1 (103585949): transcription factor 7-like 1 isoform X1 [K04490]
* TCF7L2 (103589124): transcription factor 7-like 2 isoform X1 [K04491]
* EP300 (103591893): histone acetyltransferase p300 [K04498; EC 2.3.1.48]
* CREBBP (103595030): CREB-binding protein isoform X1 [K04498; EC 2.3.1.48]
* CCND1 (103607082): G1/S-specific cyclin-D1 [K04503]
* PSEN1 (103599728): presenilin-1 isoform X1 [K04505; EC 3.4.23.-]
* GNAS (103608810): guanine nucleotide-binding protein G(s) subunit alpha isoforms XLas isoform X1 [K04632]
* 103608866: neuroendocrine secretory protein 55 [K04632]
* THBS3 (103596191): thrombospondin-3 isoform X1 [K04659]
* COMP (103596515): cartilage oligomeric matrix protein [K04659]
* THBS2 (103606091): thrombospondin-2 [K04659]
* THBS4 (103608167): thrombospondin-4 [K04659]
* RBL1 (103592599): retinoblastoma-like protein 1 [K04681]
* RPS6KB2 (103589982): ribosomal protein S6 kinase beta-2 isoform X1 [K04688; EC 2.7.11.1]
* RPS6KB1 (103595380): ribosomal protein S6 kinase beta-1 isoform X1 [K04688; EC 2.7.11.1]
* IRF9 (103590163): interferon regulatory factor 9 [K04693]
* ATM (103597510): serine-protein kinase ATM [K04728; EC 2.7.11.1]
* RELA (103595334): transcription factor p65 [K04735]
* PDGFRB (103585042): platelet-derived growth factor receptor beta isoform X1 [K05089; EC 2.7.10.1]
* IFNAR1 (103585996): interferon alpha/beta receptor 1 isoform X1 [K05130]
* IFNAR2 (103585997): interferon alpha/beta receptor 2 [K05131]
* TLR3 (103581831): toll-like receptor 3 [K05401]
* TBK1 (103590122): serine/threonine-protein kinase TBK1 [K05410; EC 2.7.11.10]
* IRF3 (103592597): interferon regulatory factor 3 [K05411]
* 103598039: interferon alpha [K05414]
* 103598040: interferon alpha [K05414]
* 103598043: interferon alpha [K05414]
* 103598044: interferon alpha [K05414]
* 103584029: interferon beta [K05415]
* 103609847: interferon beta [K05415]
* 103609850: interferon beta [K05415]
* VEGFA (103585760): LOW QUALITY PROTEIN: vascular endothelial growth factor A [K05448]
* MAGI1 (103595319): atrophin-1 interacting protein 3 (BAI1-associated protein 1) [K05631]
* LAMC1 (103586651): laminin subunit gamma-1 [K05635]
* LAMB1 (103586174): laminin subunit beta-1 isoform X1 [K05636]
* 103591725: LOW QUALITY PROTEIN: laminin subunit beta-1-like [K05636]
* LAMA2 (103587254): laminin subunit alpha-2 [K05637]
* LAMA1 (103605977): LOW QUALITY PROTEIN: laminin subunit alpha-1 [K05637]
* FN1 (103595436): fibronectin [K05717]
* ITGB1 (103601646): integrin beta-1 [K05719]
* PTK2 (103587023): focal adhesion kinase 1 isoform X1 [K05725; EC 2.7.10.2]
* PXN (103599798): paxillin [K05760]
* TICAM1 (103603246): TIR domain-containing adapter molecule 1 [K05842]
* CREB1 (103586701): cyclic AMP-responsive element-binding protein 1 isoform X1 [K05870]
* LFNG (103585714): beta-1,3-N-acetylglucosaminyltransferase lunatic fringe [K05948; EC 2.4.1.222]
* MFNG (103588151): beta-1,3-N-acetylglucosaminyltransferase manic fringe isoform X1 [K05948; EC 2.4.1.222]
* RFNG (103593319): beta-1,3-N-acetylglucosaminyltransferase radical fringe isoform X1 [K05948; EC 2.4.1.222]
* JAG1 (103593080): protein jagged-1 [K06052]
* RBPJ (103589634): LOW QUALITY PROTEIN: recombining binding protein suppressor of hairless [K06053]
* RBPJL (103601472): recombining binding protein suppressor of hairless-like protein isoform X1 [K06053]
* HES1 (103600864): transcription factor HES-1 [K06054]
* 103585033: mastermind [K06061]
* MAML3 (103587635): mastermind-like protein 3 [K06061]
* MAML1 (103597478): mastermind-like protein 1 [K06061]
* HDAC1 (103594928): histone deacetylase 1 [K06067; EC 3.5.1.98]
* HDAC2 (103604993): histone deacetylase 2 [K06067; EC 3.5.1.98]
* PRKCI (103593201): protein kinase C iota type [K06069; EC 2.7.11.13]
* CRB3 (103592928): crumbs 3 [K06090]
* PALS1 (103593354): MAGUK p55 subfamily member 5 [K06091]
* PATJ (103600582): InaD-like protein [K06092]
* PARD6B (103585053): partitioning defective 6 homolog beta [K06093]
* 103586292: partitioning defective 6 homolog alpha [K06093]
* PARD6A (103586311): partitioning defective 6 homolog alpha [K06093]
* PARD6G (103610248): partitioning defective 6 homolog gamma [K06093]
* LLGL2 (103585177): lethal(2) giant larvae protein [K06094]
* LLGL1 (103585302): lethal(2) giant larvae protein [K06094]
* COL1A2 (103589616): collagen alpha-2(I) chain [K06236]
* COL1A1 (103611014): collagen alpha-1(I) chain [K06236]
* COL4A3 (103586159): collagen alpha-3(IV) chain [K06237]
* COL4A4 (103586162): collagen alpha-4(IV) chain [K06237]
* COL4A1 (103594181): collagen alpha-1(IV) chain [K06237]
* COL4A6 (103598440): collagen alpha-6(IV) chain isoform X1 [K06237]
* COL4A2 (103605497): collagen alpha-2(IV) chain [K06237]
* 103607716: collagen alpha-5(IV) chain [K06237]
* COL6A2 (103594730): collagen alpha-2(VI) chain isoform X1 [K06238]
* COL6A3 (103601684): collagen alpha-3(VI) chain [K06238]
* 103603732: collagen alpha-6(VI) chain-like [K06238]
* COL6A5 (103603955): collagen alpha-5(VI) chain [K06238]
* COL6A1 (103608028): collagen alpha-1(VI) chain [K06238]
* LAMA5 (103588765): LOW QUALITY PROTEIN: laminin subunit alpha-5 [K06240]
* LAMA3 (103593625): laminin subunit alpha-3 [K06240]
* LAMA4 (103599731): laminin subunit alpha-4 [K06241]
* LAMB2 (103584940): laminin subunit beta-2 [K06243]
* LAMB3 (103598268): laminin subunit beta-3 [K06244]
* LAMB4 (103586173): laminin subunit beta-4 [K06245]
* LAMC2 (103586645): laminin subunit gamma-2 [K06246]
* LAMC3 (103599113): laminin subunit gamma-3 [K06247]
* CHAD (103588971): chondroadherin [K06248]
* RELN (103607761): reelin isoform X1 [K06249; EC 3.4.21.-]
* SPP1 (103591740): osteopontin [K06250]
* VTN (103596198): vitronectin [K06251]
* TNC (103602032): tenascin [K06252]
* 103603642: tenascin [K06252]
* TNN (103606622): tenascin-N [K06252]
* TNR (103606643): tenascin-R [K06252]
* IBSP (103598860): bone sialoprotein 2 [K06253]
* ITGA2B (103606240): integrin alpha-IIb [K06476]
* ITGA1 (103591125): integrin alpha-1 [K06480]
* ITGA2 (103591124): integrin alpha-2 [K06481]
* ITGA3 (103589765): integrin alpha-3 isoform X1 [K06482]
* 103592980: integrin alpha-4-like [K06483]
* ITGA5 (103603577): integrin alpha-5 [K06484]
* 103600955: integrin alpha-6 [K06485]
* ITGAV (103604851): integrin alpha-V [K06487]
* 103606818: integrin alpha-V-like [K06487]
* ITGB3 (103603628): integrin beta-3 [K06493]
* ITGB4 (103585197): integrin beta-4 [K06525]
* ITGA7 (103599053): integrin alpha-7 isoform X1 [K06583]
* ITGA8 (103586296): integrin alpha-8 [K06584]
* ITGA10 (103595867): integrin alpha-10 [K06586]
* 103610734: integrin alpha 11 [K06587]
* ITGB5 (103594431): integrin beta-5 [K06588]
* ITGB6 (103582319): integrin beta-6 [K06589]
* ITGB7 (103592221): integrin beta-7 [K06590]
* ITGB8 (103590521): integrin beta-8 isoform X1 [K06591]
* RB1 (103593663): retinoblastoma-associated protein [K06618]
* CDKN1B (103592695): cyclin-dependent kinase inhibitor 1B [K06624]
* CDKN1A (103607313): cyclin-dependent kinase inhibitor 1 [K06625]
* CCNE2 (103602907): G1/S-specific cyclin-E2 [K06626]
* CCNE1 (103603724): G1/S-specific cyclin-E1 [K06626]
* CCNA1 (103602373): cyclin-A1 [K06627]
* CCNA2 (103608004): cyclin-A2 [K06627]
* 103601244: serine/threonine-protein kinase ATR [K06640; EC 2.7.11.1]
* MDM2 (103601365): E3 ubiquitin-protein ligase Mdm2 isoform X1 [K06643; EC 2.3.2.27]
* 103586434: LOW QUALITY PROTEIN: saoe class I histocompatibility antigen, A alpha chain-like [K06751]
* 103592560: HLA class I histocompatibility antigen, alpha chain E-like [K06751]
* 103602353: patr class I histocompatibility antigen, A-126 alpha chain-like [K06751]
* 103606064: patr class I histocompatibility antigen, A-2 alpha chain [K06751]
* 103609219: LOW QUALITY PROTEIN: HLA class I histocompatibility antigen, A-11 alpha chain-like [K06751]
* 103610244: LOW QUALITY PROTEIN: saoe class I histocompatibility antigen, A alpha chain-like [K06751]
* 103610772: patr class I histocompatibility antigen, A-126 alpha chain-like [K06751]
* FOXO1 (103597250): LOW QUALITY PROTEIN: forkhead box protein O1 [K07201]
* MTOR (103601062): serine/threonine-protein kinase mTOR isoform X1 [K07203; EC 2.7.11.1]
* EIF4EBP1 (103606198): eukaryotic translation initiation factor 4E-binding protein 1 [K07205]
* TSC1 (103582022): hamartin [K07206]
* TSC2 (103597845): tuberin isoform X1 [K07207]
* RHEB (103591559): GTP-binding protein Rheb [K07208]
* IKBKB (103589266): inhibitor of nuclear factor kappa-B kinase subunit beta [K07209; EC 2.7.11.10]
* IKBKG (103604367): NF-kappa-B essential modulator [K07210]
* IKBKE (103590768): inhibitor of nuclear factor kappa-B kinase subunit epsilon isoform X1 [K07211; EC 2.7.11.10]
* KRAS (103599501): GTPase KRas [K07827]
* NRAS (103589329): GTPase NRas [K07828]
* COL9A3 (103596220): collagen alpha-3(IX) chain [K08131]
* COL9A1 (103598921): collagen alpha-1(IX) chain isoform X1 [K08131]
* COL9A2 (103606260): collagen alpha-2(IX) chain [K08131]
* CSNK1A1 (103597115): casein kinase I isoform alpha isoform X1 [K08957; EC 2.7.11.1]
* CREB5 (103595172): cyclic AMP-responsive element-binding protein 5 isoform X1 [K09047]
* 103584009: cyclic AMP-responsive element-binding protein 3 [K09048]
* CREB3L2 (103585217): cyclic AMP-responsive element-binding protein 3-like protein 2 [K09048]
* CREB3L4 (103586347): cyclic AMP-responsive element-binding protein 3-like protein 4 isoform X1 [K09048]
* CREB3L1 (103588716): cyclic AMP-responsive element-binding protein 3-like protein 1 [K09048]
* CREB3 (103594556): cyclic AMP-responsive element-binding protein 3 [K09048]
* CREB3L3 (103600172): cyclic AMP-responsive element-binding protein 3-like protein 3 isoform X1 [K09048]
* HES7 (103597844): hairy and enhancer of split 2/6/7 [K09087]
* HES6 (103601616): hairy and enhancer of split 2/6/7 [K09087]
* HES3 (103585917): hairy and enhancer of split 3 [K09088]
* HEYL (103585001): hairy/enhancer-of-split related with YRPW motif-like protein [K09091]
* HEY2 (103590327): hairy/enhancer-of-split related with YRPW motif protein 2 [K09091]
* HEY1 (103600050): hairy/enhancer-of-split related with YRPW motif protein 1 isoform X1 [K09091]
* IRF1 (103589617): interferon regulatory factor 1 [K09444]
* CCND2 (103603964): G1/S-specific cyclin-D2 [K10151]
* CCND3 (103587459): G1/S-specific cyclin-D3 isoform X1 [K10152]
* TUBG1 (103589839): tubulin gamma-1 chain [K10389]
* 103589867: LOW QUALITY PROTEIN: tubulin gamma-2 chain-like [K10389]
* UBE3A (103602252): ubiquitin-protein ligase E3A isoform X1 [K10587; EC 2.3.2.26]
* UBR4 (103604906): E3 ubiquitin-protein ligase UBR4 [K10691; EC 2.3.2.27]
* JAK1 (103591505): tyrosine-protein kinase JAK1 [K11217; EC 2.7.10.2]
* TYK2 (103594750): non-receptor tyrosine-protein kinase TYK2 [K11219; EC 2.7.10.2]
* STAT1 (103588074): signal transducer and activator of transcription 1-alpha/beta [K11220]
* STAT2 (103594016): signal transducer and activator of transcription 2 [K11221]
* TADA3 (103594275): transcriptional adapter 3 [K11315]
* 103582444: serine/threonine-protein phosphatase 2A regulatory subunit B'' subunit beta-like [K11583]
* PPP2R3C (103591406): serine/threonine-protein phosphatase 2A regulatory subunit B'' subunit gamma isoform X1 [K11583]
* PPP2R3A (103599915): serine/threonine-protein phosphatase 2A regulatory subunit B'' subunit alpha isoform X1 [K11583]
* PPP2R3B (103606580): serine/threonine-protein phosphatase 2A regulatory subunit B'' subunit beta [K11583]
* 103584018: serine/threonine-protein phosphatase 2A 56 kDa regulatory subunit beta isoform-like [K11584]
* PPP2R5D (103585752): serine/threonine-protein phosphatase 2A 56 kDa regulatory subunit delta isoform [K11584]
* PPP2R5E (103593545): serine/threonine-protein phosphatase 2A 56 kDa regulatory subunit epsilon isoform isoform X1 [K11584]
* PPP2R5B (103596376): serine/threonine-protein phosphatase 2A 56 kDa regulatory subunit beta isoform [K11584]
* PPP2R5A (103600750): serine/threonine-protein phosphatase 2A 56 kDa regulatory subunit alpha isoform [K11584]
* 103604169: serine/threonine-protein phosphatase 2A 56 kDa regulatory subunit gamma isoform-like isoform X1 [K11584]
* CHD4 (103600544): chromodomain-helicase-DNA-binding protein 4 isoform X1 [K11643; EC 5.6.2.-]
* PTGS2 (103592767): prostaglandin G/H synthase 2 [K11987; EC 1.14.99.1]
* 103601545: disks large homolog 1-like [K12076]
* ISG15 (103588088): ubiquitin-like protein ISG15 [K12159]
* NFX1 (103606379): transcriptional repressor NF-X1 [K12236]
* NHERF1 (103603693): sodium/hydrogen exchange regulatory cofactor NHE-RF1 [K13365]
* BCAP31 (103602455): B-cell receptor-associated protein 31 [K14009]
* BAK1 (103599851): bcl-2 homologous antagonist/killer [K14021]
* MX2 (103589279): interferon-induced GTP-binding protein Mx2 [K14754]
* MX1 (103589281): interferon-induced GTP-binding protein Mx1 [K14754]
* SCRIB (103589656): protein scribble [K16175]
* EIF2AK2 (103605127): interferon-induced, double-stranded RNA-activated protein kinase [K16195; EC 2.7.11.1]
* RBL2 (103594960): retinoblastoma-like protein 2 [K16332]
* THBS1 (103585203): thrombospondin-1 [K16857]
* E2F1 (103586861): transcription factor E2F1 [K17454]
* 103610061: protein kinase C zeta type [K18952; EC 2.7.11.13]
* COL2A1 (103595449): collagen alpha-1(II) chain isoform X1 [K19719]
* 103598534: Notch 2 [K20994]
* NOTCH3 (103593431): neurogenic locus notch homolog protein 3 [K20995]
* NOTCH4 (103603629): LOW QUALITY PROTEIN: neurogenic locus notch homolog protein 4 [K20996]
* DLG3 (103596962): disks large homolog 3 isoform X1 [K21098]
